One subsystem of EMBL GEMs Fuerstia marisgermanicae NH11, a genome-scale metabolic model of Fuerstia marisgermanicae NH11: 3 reactions and 4 genes.
The model file names no subsystems; reactions are grouped by the subsystem or pathway that their identifiers have in BiGG, VMH, KEGG or MetaCyc, so a group may be only a fragment of its pathway.

reaction | equation | compartment | EC | gene rule | PMID
R R  butanediol dehydrogenase | NAD+ + R R 2 3 Butanediol <=> H+ + NADH + R Acetoin | cytosol | 1.1.1.4 | WP_077023150.1 | -
Acetoin dehydrogenase | NAD+ + R Acetoin => H+ + NADH + Diacetyl | cytosol | 1.1.1.303 | WP_077023571.1 | -
HCO3 equilibration reaction | CO2 + H2O <=> H+ + Bicarbonate | cytosol | 4.2.1.1 | WP_077025317.1 or WP_077027904.1 (can also be spontaneous) | -

Genes: WP_077023571.1, WP_077023150.1, WP_077025317.1, WP_077027904.1

Subsystem: Butanoate metabolism